L-valine degradation in Pseudomonas vancouverensis

Class: Amino-acid degradation. Proteins placed by automatic annotation (unreviewed entries).

Member: 3-hydroxyisobutyrate dehydrogenase (EC 1.1.1.31). Genes: mmsB (EIY72_20570, A0A1H2P9V6)
  3-hydroxy-2-methylpropanoate + NAD(+) = 2-methyl-3-oxopropanoate + NADH + H(+) [RHEA:17681]
